Organism: Desulfobacter postgatei 2ac9. Proteins placed by automatic annotation (unreviewed entries).

Sub-pathway: pyridoxine 5'-phosphate from D-erythrose 4-phosphate
Step 3 of 5: phosphoserine transaminase (EC 2.6.1.52). Genes: serC (DespoDRAFT_01742, I5B2E6)
  4-(phosphooxy)-L-threonine + 2-oxoglutarate = (R)-3-hydroxy-2-oxo-4-phosphooxybutanoate + L-glutamate [RHEA:16573]
  O-phospho-L-serine + 2-oxoglutarate = 3-phosphooxypyruvate + L-glutamate [RHEA:14329]
Step 4 of 5: 4-hydroxythreonine-4-phosphate dehydrogenase (EC 1.1.1.262). Genes: pdxA (DespoDRAFT_01784, I5B2I7)
  4-(phosphooxy)-L-threonine + NAD(+) = 3-amino-2-oxopropyl phosphate + CO2 + NADH [RHEA:32275]
Step 5 of 5: pyridoxine 5'-phosphate synthase (EC 2.6.99.2). Genes: pdxJ (DespoDRAFT_02531, I5B4G4)
  3-amino-2-oxopropyl phosphate + 1-deoxy-D-xylulose 5-phosphate = pyridoxine 5'-phosphate + phosphate + 2 H2O + H(+) [RHEA:15265]

Pathway: pyridoxine 5'-phosphate biosynthesis (cofactor biosynthesis) in Desulfobacter postgatei 2ac9.
